# Protein homeostasis > ubiquitin-proteasome system > ubiquitin-fold protein conjugation > SUMO conjugation (sumoylation) > SUMO E3 ligase activities > E3 ligase (HPY2/NSE2)

Organism: Eragrostis curvula
Source: MapMan bin assignment (PLAZA 5.0)

Genes assigned to this bin (1):
- EJB05_36505

Identifier: 19.2.2.2.4.2
Parent bin: Protein homeostasis > ubiquitin-proteasome system > ubiquitin-fold protein conjugation > SUMO conjugation (sumoylation) > SUMO E3 ligase activities
